# Ficd
Organism: Mus musculus (translated from human by orthology)
Evidence: text mining, prediction, high-throughput screens or automatic expansion of pathway diagrams; not curated as such by hand
Identifier: Q8BIX9
Protein name: Protein adenylyltransferase FICD

Text-mined or predicted regulation:
- Transcription factors without a cited paper, each regulates transcription of Ficd: Ctcf, E2f1, Egr1, Ets1, Fos, Sox2, Tfap2c [PAZAR, DoRothEA confidence D]; E2f4 [ARACNe-GTEx, PAZAR, DoRothEA confidence D]; Elf1 [ENCODE-proximal]